One subsystem of EMBL GEMs Ideonella sakaiensis 201 F6, a genome-scale metabolic model of Ideonella sakaiensis 201 F6: 103 reactions and 68 genes.
The model file names no subsystems; reactions are grouped by the subsystem or pathway that their identifiers have in BiGG, VMH, KEGG or MetaCyc, so a group may be only a fragment of its pathway.

1. 2',3'-cyclic-nucleotide phosphodiesterase (UMP) (periplasm), EC 3.1.4.16
   2',3'-Cyclic UMP + H2O => 3'-UMP + H+  (periplasm)
   Genes: WP_054020585.1

2. 3'-nucleotidase (UMP) (periplasm), EC 3.1.3.6
   3'-UMP + H2O => Phosphate + Uridine  (periplasm)
   Genes: WP_054020585.1

3. 2',3'-cyclic-nucleotide phosphodiesterase (CMP) (periplasm), EC 3.1.4.16
   2',3'-Cyclic CMP + H2O => 3'-cmp + H+  (periplasm)
   Genes: WP_054020585.1

4. 3'-nucleotidase (CMP) (periplasm), EC 3.1.3.6
   3'-cmp + H2O => Cytidine + Phosphate  (periplasm)
   Genes: WP_054020585.1

5. 2',3'-cyclic-nucleotide phosphodiesterase (AMP) (periplasm), EC 3.1.4.16
   2',3'-Cyclic AMP + H2O => 3'-AMP + H+  (periplasm)
   Genes: WP_054020585.1

6. 3'-nucleotidase (AMP) (periplasm), EC 3.1.3.6
   3'-AMP + H2O => Adenosine + Phosphate  (periplasm)
   Genes: WP_054020585.1

7. 2',3'-cyclic-nucleotide phosphodiesterase (GMP) (periplasm), EC 3.1.4.16
   2',3'-Cyclic GMP + H2O => 3'-GMP + H+  (periplasm)
   Genes: WP_054020585.1

8. 3'-nucleotidase (GMP) (periplasm), EC 3.1.3.6
   3'-GMP + H2O => Guanosine + Phosphate  (periplasm)
   Genes: WP_054020585.1

9. Adenylate kinase, EC 2.7.4.3
   AMP + ATP <=> 2 ADP  (cytosol)
   Genes: WP_054017844.1

10. Adentylate kinase (GTP), EC 2.7.4.4
   AMP + GTP <=> ADP + GDP  (cytosol)
   Genes: WP_054017844.1

11. Adenylate cyclase, EC 4.6.1.1
   ATP => CAMP + Diphosphate  (cytosol)
   Genes: WP_054018724.1 or WP_054018878.1 or WP_054020442.1

12. 3',5'-cyclic-nucleotide phosphodiesterase, EC 3.1.4.53
   CAMP + H2O => AMP + H+  (cytosol)
   Genes: WP_054021956.1 or WP_082367898.1 or WP_082368296.1

13. AMP nucleosidase, EC 3.2.2.4
   AMP + H2O => Adenine + Alpha-D-Ribose 5-phosphate  (cytosol)
   Genes: WP_054019856.1

14. Purine-nucleoside phosphorylase (Adenosine), EC 2.4.2.1
   Adenosine + Phosphate <=> Adenine + Alpha-D-Ribose 1-phosphate  (cytosol)
   Genes: WP_082368650.1

15. Purine-nucleoside phosphorylase (Deoxyadenosine), EC 2.4.2.1
   Deoxyadenosine + Phosphate <=> 2-Deoxy-D-ribose 1-phosphate + Adenine  (cytosol)
   Genes: WP_082368650.1

16. Deoxyuridine phosphorylase, EC 2.4.2.4
   Deoxyuridine + Phosphate <=> 2-Deoxy-D-ribose 1-phosphate + Uracil  (cytosol)
   Genes: WP_054018286.1 or WP_054020251.1 or WP_082368650.1

17. Purine-nucleoside phosphorylase (Deoxyguanosine), EC 2.4.2.4
   Deoxyguanosine + Phosphate <=> 2-Deoxy-D-ribose 1-phosphate + Guanine  (cytosol)
   Genes: WP_082368650.1

18. Purine-nucleoside phosphorylase (Deoxyinosine), EC 2.4.2.4
   Deoxyinosine + Phosphate <=> 2-Deoxy-D-ribose 1-phosphate + Hypoxanthine  (cytosol)
   Genes: WP_082368650.1

19. Thymidine phosphorylase, EC 2.4.2.4
   Phosphate + Thymidine <=> 2-Deoxy-D-ribose 1-phosphate + Thymine  (cytosol)
   Genes: WP_054018286.1 or WP_054020251.1

20. Hypoxanthine dehydrogenase, EC 1.17.1.4
   H2O + Hypoxanthine + NAD+ => H+ + NADH + Xanthine  (cytosol)
   Genes: WP_054020876.1 or WP_054021606.1 or (WP_054020209.1 and WP_054020210.1)

21. Purine-nucleoside phosphorylase (Xanthosine), EC 2.4.2.1
   Phosphate + Xanthosine <=> Alpha-D-Ribose 1-phosphate + Xanthine  (cytosol)
   Genes: WP_082368650.1

22. Purine-nucleoside phosphorylase (Guanosine), EC 2.4.2.15
   Guanosine + Phosphate <=> Guanine + Alpha-D-Ribose 1-phosphate  (cytosol)
   Genes: WP_082368650.1

23. Guanine deaminase, EC 3.5.4.3
   Guanine + H+ + H2O => Ammonium + Xanthine  (cytosol)
   Genes: WP_054020207.1 or WP_082367768.1

24. Xanthine dehydrogenase, EC 1.17.1.4
   H2O + NAD+ + Xanthine => H+ + NADH + Urate  (cytosol)
   Genes: WP_054020876.1 or WP_054021606.1 or WP_054022216.1 or (WP_054020209.1 and WP_054020210.1)

25. Xanthine phosphoribosyltransferase, EC 2.4.2.8
   5-Phospho-alpha-D-ribose 1-diphosphate + Xanthine => Diphosphate + Xanthosine 5'-phosphate  (cytosol)
   Genes: WP_054022275.1

26. 5'-nucleotidase (XMP), EC 3.1.3.5
   H2O + Xanthosine 5'-phosphate => Phosphate + Xanthosine  (cytosol)
   Genes: WP_054020585.1 or WP_054022063.1 or WP_054022573.1

27. Guanine phosphoribosyltransferase, EC 2.4.2.8
   Guanine + 5-Phospho-alpha-D-ribose 1-diphosphate => GMP + Diphosphate  (cytosol)
   Genes: WP_054022275.1

28. Guanylate kinase (GMP:ATP), EC 2.7.4.8
   ATP + GMP <=> ADP + GDP  (cytosol)
   Genes: WP_054021970.1

29. 5'-nucleotidase (GMP), EC 3.1.3.5
   GMP + H2O => Guanosine + Phosphate  (cytosol)
   Genes: WP_054020585.1 or WP_054022063.1 or WP_054022573.1

30. Purine-nucleoside phosphorylase (Inosine), EC 2.4.2.15
   Inosine + Phosphate <=> Hypoxanthine + Alpha-D-Ribose 1-phosphate  (cytosol)
   Genes: WP_082368650.1

31. Hypoxanthine phosphoribosyltransferase (Hypoxanthine), EC 2.4.2.8
   Hypoxanthine + 5-Phospho-alpha-D-ribose 1-diphosphate => IMP + Diphosphate  (cytosol)
   Genes: WP_054022275.1

32. 5'-nucleotidase (IMP), EC 3.1.3.5
   H2O + IMP => Inosine + Phosphate  (cytosol)
   Genes: WP_054022063.1 or WP_054022573.1

33. Uracil phosphoribosyltransferase, EC 2.4.2.9
   5-Phospho-alpha-D-ribose 1-diphosphate + Uracil => Diphosphate + UMP  (cytosol)
   Genes: WP_054020357.1 or WP_054021432.1

34. 5'-nucleotidase (UMP), EC 3.1.3.5
   H2O + UMP => Phosphate + Uridine  (cytosol)
   Genes: WP_054018725.1 or WP_054020585.1 or WP_054022063.1 or WP_054022573.1 or WP_082368090.1

35. UMP kinase, EC 2.7.4.4
   ATP + UMP <=> ADP + UDP  (cytosol)
   Genes: WP_054022268.1

36. Ap4A synthetase, EC 2.7.7
   2 ATP + H+ => P1,P4-Bis(5'-adenosyl) tetraphosphate + Diphosphate  (cytosol)
   Genes: WP_082367731.1

37. Ap4A hydrolase, EC 3.6.1.41
   P1,P4-Bis(5'-adenosyl) tetraphosphate + H2O => 2 ADP + 2 H+  (cytosol)
   Genes: WP_054017941.1

38. ATP amine hydrolysis (spontaneous), EC 3.5.4.18
   ATP + H+ + H2O => ITP + Ammonium  (cytosol)
   Genes: none (spontaneous)

39. Adentylate kinase (ITP)
   AMP + ITP <=> ADP + IDP  (cytosol)
   Genes: WP_054017844.1

40. Nucleoside-triphosphatase (ITP), EC 3.6.1.5
   H2O + ITP => H+ + IDP + Phosphate  (cytosol)
   Genes: WP_054017985.1 or WP_082368093.1

41. Nucleoside triphosphate pyrophosphorylase (itp), EC 3.6.1.8
   H2O + ITP => H+ + IMP + Diphosphate  (cytosol)
   Genes: WP_054021932.1

42. Cytosine deaminase, EC 3.5.4.1
   Cytosine + H+ + H2O => Ammonium + Uracil  (cytosol)
   Genes: WP_054018582.1 or WP_054022076.1 or WP_082367687.1

43. Diguanylate cyclase
   2 GTP => 2 Diphosphate + Cyclic diguanosine monophosphate  (cytosol)
   Genes: WP_054017933.1 or WP_054018593.1 or WP_054019107.1 or WP_054019756.1 or WP_054020050.1 or WP_054021051.1 or WP_054021052.1 or WP_054021187.1 or WP_054022438.1 or WP_054022489.1 or WP_082367994.1 or WP_082368478.1 or WP_082368515.1 or WP_082368545.1

44. GTP amine hydrolysis (spontaneous)
   GTP + H+ + H2O => Ammonium + XTP  (cytosol)
   Genes: none (spontaneous)

45. Nucleoside triphosphate pyrophosphorylase (xtp), EC 3.6.1.66
   H2O + XTP => H+ + Diphosphate + Xanthosine 5'-phosphate  (cytosol)
   Genes: WP_054021932.1

46. Guanylate cyclase, EC 4.6.1.2
   GTP => 3',5'-Cyclic GMP + Diphosphate  (cytosol)
   Genes: WP_054020442.1

47. 3',5'-cyclic-nucleotide phosphodiesterase, EC 3.1.4.35
   3',5'-Cyclic GMP + H2O => GMP + H+  (cytosol)
   Genes: WP_082368296.1

48. Linear diguanylate phosphodiesterase
   H2O + 5-Phosphoguanylyl(3->5)guanosine => 2 GMP + H+  (cytosol)

49. Nucleoside-diphosphate kinase (ATP:GDP), EC 2.7.4.6
   ATP + GDP <=> ADP + GTP  (cytosol)
   Genes: WP_054017844.1 or WP_054022287.1

50. Nucleoside-diphosphate kinase (ATP:UDP), EC 2.7.4.6
   ATP + UDP <=> ADP + UTP  (cytosol)
   Genes: WP_054017844.1 or WP_054022287.1

51. Nicotinate-nucleotide adenylyltransferase, EC 2.7.7.18
   ATP + H+ + Nicotinate D-ribonucleotide <=> Deamino-NAD+ + Diphosphate  (cytosol)
   Genes: WP_054020894.1

52. 5'-nucleotidase (XMP), EC 3.1.3.5
   H2O + Xanthosine 5'-phosphate => Phosphate + Xanthosine  (periplasm)
   Genes: WP_054020252.1

53. 5'-nucleotidase (IMP), EC 3.1.3.5
   H2O + IMP => Inosine + Phosphate  (periplasm)
   Genes: WP_054020252.1

54. 5'-nucleotidase (UMP), EC 3.1.3.5
   H2O + UMP => Phosphate + Uridine  (periplasm)
   Genes: WP_054020252.1

55. 5'-nucleotidase (dCMP), EC 3.1.3.89
   DCMP + H2O => Deoxycytidine + Phosphate  (periplasm)
   Genes: WP_054020252.1

56. 5'-nucleotidase (CMP), EC 3.1.3.91
   CMP + H2O => Cytidine + Phosphate  (cytosol)
   Genes: WP_054020585.1 or WP_054022063.1 or WP_054022573.1 or WP_082368090.1

57. Cytidine deaminase, EC 3.5.4.5
   Cytidine + H+ + H2O => Ammonium + Uridine  (cytosol)
   Genes: WP_082368270.1

58. 5'-nucleotidase (CMP), EC 3.1.3.91
   CMP + H2O => Cytidine + Phosphate  (periplasm)
   Genes: WP_054020252.1

59. 5'-nucleotidase (dTMP), EC 3.1.3.89
   DTMP + H2O => Phosphate + Thymidine  (periplasm)
   Genes: WP_054020252.1

60. 5'-nucleotidase (dAMP), EC 3.1.3.89
   DAMP + H2O => Deoxyadenosine + Phosphate  (periplasm)
   Genes: WP_054020252.1

61. 5'-nucleotidase (AMP), EC 3.1.3.5
   AMP + H2O => Adenosine + Phosphate  (cytosol)
   Genes: WP_054020585.1 or WP_054022063.1 or WP_054022573.1

62. Adenosine deaminase, EC 3.5.4.4
   Adenosine + H+ + H2O => Inosine + Ammonium  (cytosol)
   Genes: WP_054022492.1 or WP_082368634.1

63. Adenosine kinase, EC 2.7.1.74
   Adenosine + ATP => ADP + AMP + H+  (cytosol)
   Genes: WP_054017844.1 or WP_054019318.1

64. 5'-nucleotidase (AMP), EC 3.1.3.5
   AMP + H2O => Adenosine + Phosphate  (periplasm)
   Genes: WP_054020252.1

65. 5'-nucleotidase (dGMP), EC 3.1.3.89
   DGMP + H2O => Deoxyguanosine + Phosphate  (periplasm)
   Genes: WP_054020252.1

66. 5'-nucleotidase (GMP), EC 3.1.3.5
   GMP + H2O => Guanosine + Phosphate  (periplasm)
   Genes: WP_054020252.1

67. Nucleoside-triphosphatase (GTP), EC 3.6.5.6
   GTP + H2O => GDP + H+ + Phosphate  (cytosol)
   Genes: WP_054017985.1 or WP_082368093.1

68. Nucleoside triphosphate pyrophosphorylase (gtp), EC 3.6.1.8
   GTP + H2O => GMP + H+ + Diphosphate  (cytosol)
   Genes: WP_054019401.1

69. Ribonucleoside-diphosphate reductase (ADP), EC 1.17.4.1
   ADP + Reduced thioredoxin => DADP + H2O + Oxidized thioredoxin  (cytosol)
   Genes: WP_054018748.1 or (WP_054019315.1 and WP_054019316.1)

70. Deoxyadenylate kinase, EC 2.7.4.3
   ATP + DAMP <=> ADP + DADP  (cytosol)
   Genes: WP_054017844.1 or WP_082368510.1

71. Nucleoside-diphosphate kinase (ATP:dADP), EC 2.7.4.6
   ATP + DADP <=> ADP + DATP  (cytosol)
   Genes: WP_054017844.1 or WP_054022287.1

72. DATP amine hydrolysis (spontaneous)
   DATP + H+ + H2O => DITP + Ammonium  (cytosol)
   Genes: none (spontaneous)

73. Nucleoside triphosphate pyrophosphorylase (ditp), EC 3.6.1.66
   DITP + H2O => DIMP + H+ + Diphosphate  (cytosol)
   Genes: WP_054021932.1

74. 5'-nucleotidase (dIMP)
   DIMP + H2O => Deoxyinosine + Phosphate  (cytosol)
   Genes: WP_054022063.1

75. Nucleoside triphosphate pyrophosphorylase (datp), EC 3.6.1.19
   DATP + H2O => DAMP + H+ + Diphosphate  (cytosol)
   Genes: WP_054019379.1

76. 5'-nucleotidase (dAMP), EC 3.1.3.89
   DAMP + H2O => Deoxyadenosine + Phosphate  (cytosol)
   Genes: WP_054020585.1 or WP_054022063.1

77. Deoxyadenosine deaminase, EC 3.5.4.4
   Deoxyadenosine + H+ + H2O => Deoxyinosine + Ammonium  (cytosol)
   Genes: WP_082368634.1

78. Ribonucleoside-diphosphate reductase (GDP), EC 1.17.4.1
   GDP + Reduced thioredoxin => DGDP + H2O + Oxidized thioredoxin  (cytosol)
   Genes: WP_054018748.1 or (WP_054019315.1 and WP_054019316.1)

79. Deoxyguanylate kinase (dGMP:ATP), EC 2.7.4.8
   ATP + DGMP <=> ADP + DGDP  (cytosol)
   Genes: WP_054021970.1

80. Nucleoside-diphosphate kinase (ATP:dGDP), EC 2.7.4.6
   ATP + DGDP <=> ADP + DGTP  (cytosol)
   Genes: WP_054017844.1 or WP_054022287.1

81. Nucleoside triphosphate pyrophosphorylase (dgtp), EC 3.6.1.19
   DGTP + H2O => DGMP + H+ + Diphosphate  (cytosol)
   Genes: WP_054019401.1

82. 5'-nucleotidase (dGMP), EC 3.1.3.89
   DGMP + H2O => Deoxyguanosine + Phosphate  (cytosol)
   Genes: WP_054020585.1 or WP_054022063.1

83. Ribonucleoside-diphosphate reductase (UDP), EC 1.17.4.1
   Reduced thioredoxin + UDP => DUDP + H2O + Oxidized thioredoxin  (cytosol)
   Genes: WP_054018748.1 or (WP_054019315.1 and WP_054019316.1)

84. Nucleoside-diphosphate kinase (ATP:dUDP), EC 2.7.4.6
   ATP + DUDP <=> ADP + DUTP  (cytosol)
   Genes: WP_054017844.1 or WP_054022287.1

85. DUTP diphosphatase, EC 3.6.1.23
   DUTP + H2O => DUMP + H+ + Diphosphate  (cytosol)
   Genes: WP_054021472.1

86. 5'-nucleotidase (dUMP), EC 3.1.3.89
   DUMP + H2O => Deoxyuridine + Phosphate  (cytosol)
   Genes: WP_054018725.1 or WP_054020585.1 or WP_054022063.1

87. Deoxyuridine kinase (ATP:Deoxyuridine), EC 2.7.1.21
   ATP + Deoxyuridine => ADP + DUMP + H+  (cytosol)
   Genes: WP_054021973.1

88. Thymidylate synthase, EC 2.1.1.45
   DUMP + 5,10-Methylenetetrahydrofolate => 7,8-Dihydrofolate + DTMP  (cytosol)
   Genes: WP_054020830.1

89. DTMP kinase, EC 2.7.4.9
   ATP + DTMP <=> ADP + DTDP  (cytosol)
   Genes: WP_054018823.1

90. Nucleoside-diphosphate kinase (ATP:dTDP), EC 2.7.4.6
   ATP + DTDP <=> ADP + DTTP  (cytosol)
   Genes: WP_054017844.1 or WP_054022287.1

91. 5'-nucleotidase (dTMP), EC 3.1.3.89
   DTMP + H2O => Phosphate + Thymidine  (cytosol)
   Genes: WP_054018725.1 or WP_054020585.1 or WP_054022063.1

92. Thymidine kinase (ATP:thymidine), EC 2.7.1.21
   ATP + Thymidine => ADP + DTMP + H+  (cytosol)
   Genes: WP_054021973.1

93. Uridylate kinase (dUMP), EC 2.7.4.9
   ATP + DUMP <=> ADP + DUDP  (cytosol)
   Genes: WP_054022268.1

94. DCTP deaminase, EC 3.5.4.13
   DCTP + H+ + H2O => DUTP + Ammonium  (cytosol)
   Genes: WP_054017911.1

95. Deoxycytidine deaminase, EC 3.5.4.5
   Deoxycytidine + H+ + H2O => Deoxyuridine + Ammonium  (cytosol)
   Genes: WP_082368270.1

96. Nucleoside-diphosphate kinase (ATP:CDP), EC 2.7.4.6
   ATP + CDP <=> ADP + CTP  (cytosol)
   Genes: WP_054017844.1 or WP_054022287.1

97. Nucleoside-triphosphatase (CTP), EC 3.6.1.5
   CTP + H2O => CDP + H+ + Phosphate  (cytosol)
   Genes: WP_054017985.1 or WP_082368093.1

98. Ribonucleoside-diphosphate reductase (CDP), EC 1.17.4.1
   CDP + Reduced thioredoxin => DCDP + H2O + Oxidized thioredoxin  (cytosol)
   Genes: WP_054018748.1 or (WP_054019315.1 and WP_054019316.1)

99. Nucleoside-diphosphate kinase (ATP:dCDP), EC 2.7.4.6
   ATP + DCDP <=> ADP + DCTP  (cytosol)
   Genes: WP_054017844.1 or WP_054022287.1

100. Nucleoside triphosphate pyrophosphorylase (dctp), EC 3.6.1.65
   DCTP + H2O => DCMP + H+ + Diphosphate  (cytosol)
   Genes: WP_054019401.1

101. 5'-nucleotidase (dCMP), EC 3.1.3.89
   DCMP + H2O => Deoxycytidine + Phosphate  (cytosol)
   Genes: WP_054020585.1 or WP_054022063.1

102. Nucleoside triphosphate pyrophosphorylase (ctp), EC 3.6.1.8
   CTP + H2O => CMP + H+ + Diphosphate  (cytosol)
   Genes: WP_054019401.1

103. Ribonucleoside-triphosphate reductase (CTP) (flavodoxin)
   CTP + Flavodoxin (reduced) - obsolete => DCTP + H2O + Flavodoxin (oxidized) - obsolete  (cytosol)

Genes: WP_054020585.1, WP_054022492.1, WP_082368634.1, WP_054017844.1, WP_054018724.1, WP_054018878.1, WP_054020442.1, WP_054019318.1, WP_054019856.1, WP_054017941.1, WP_082367731.1, WP_054018582.1, WP_054022076.1, WP_082367687.1, WP_082368270.1, WP_082368510.1, WP_054017911.1, WP_054021970.1, WP_054017933.1, WP_054018593.1, WP_054019107.1, WP_054019756.1, WP_054020050.1, WP_054021051.1, WP_054021052.1, WP_054021187.1, WP_054022438.1, WP_054022489.1, WP_082367994.1, WP_082368478.1, WP_082368515.1, WP_082368545.1, WP_054018823.1, WP_054021973.1, WP_054018286.1, WP_054020251.1, WP_082368650.1, WP_054021472.1, WP_054020207.1, WP_082367768.1, WP_054022275.1, WP_054020876.1, WP_054021606.1, WP_054020209.1, WP_054020210.1, WP_054022287.1, WP_054020894.1, WP_054018725.1, WP_054022063.1, WP_054022573.1, WP_054020252.1, WP_082368090.1, WP_054017985.1, WP_082368093.1, WP_054019401.1, WP_054021932.1, WP_054019379.1, WP_054021956.1, WP_082367898.1, WP_082368296.1, WP_054018748.1, WP_054019315.1, WP_054019316.1, WP_054020830.1, WP_054022268.1, WP_054020357.1, WP_054021432.1, WP_054022216.1

Subsystem: Nucleotide Salvage Pathway